# Base excision repair - Amycolatopsis bartoniae
KEGG pathway abar03410
Organism: Amycolatopsis bartoniae (Prokaryotes > Bacteria > Actinomycetota > Amycolatopsis)
The steps and any description are KEGG's general ones. This genome's genes are matched to them by orthology.
Class: Genetic Information Processing > Replication and repair

Genes
* nth (AMYBAR_006989): (GenBank) endonuclease III [K10773; EC 3.2.2.-, 4.2.99.18]
* AMYBAR_001526: uracil-DNA glycosylase [K03648; EC 3.2.2.27]
* AMYBAR_006906: A/G-specific adenine glycosylase [K03575; EC 3.2.2.31]
* AMYBAR_002250: DNA-3-methyladenine glycosylase [K03652; EC 3.2.2.21]
* AMYBAR_000109: DNA-formamidopyrimidine glycosylase family protein [K10563; EC 3.2.2.23, 4.2.99.18]
* mutM (AMYBAR_001544): (GenBank) bifunctional DNA-formamidopyrimidine glycosylase/DNA-(apurinic or apyrimidinic site) lyase [K10563; EC 3.2.2.23, 4.2.99.18]
* AMYBAR_002133: DNA-formamidopyrimidine glycosylase family protein [K10563; EC 3.2.2.23, 4.2.99.18]
* AMYBAR_001671: zinc finger domain-containing protein [K05522; EC 3.2.2.-, 4.2.99.18]
* AMYBAR_002084: DNA-formamidopyrimidine glycosylase family protein [K05522; EC 3.2.2.-, 4.2.99.18]
* AMYBAR_006166: DNA-3-methyladenine glycosylase [K01247; EC 3.2.2.21]
* AMYBAR_006395: AlkA N-terminal domain-containing protein [K13529; EC 3.2.2.21]
* AMYBAR_000949: DNA-3-methyladenine glycosylase I [K01246; EC 3.2.2.20]
* AMYBAR_004419: DNA-3-methyladenine glycosylase I [K01246; EC 3.2.2.20]
* mug (AMYBAR_007275): (GenBank) G/U mismatch-specific DNA glycosylase [K03649; EC 3.2.2.28]
* AMYBAR_005643: UdgX family uracil-DNA binding protein [K21929; EC 3.2.2.27]
* AMYBAR_006471: uracil-DNA glycosylase [K21929; EC 3.2.2.27]
* AMYBAR_000748: exodeoxyribonuclease III [K01142; EC 3.1.11.2]
* AMYBAR_004262: exodeoxyribonuclease III [K01142; EC 3.1.11.2]
* AMYBAR_007332: deoxyribonuclease IV [K01151; EC 3.1.21.2]
* polA (AMYBAR_002764): (GenBank) DNA polymerase I [K02335; EC 2.7.7.7]
* ligA (AMYBAR_001432): (GenBank) NAD-dependent DNA ligase LigA [K01972; EC 6.5.1.2]
